Organism: Lotus japonicus
Source: MapMan bin assignment (PLAZA 5.0)

Genes assigned to this bin (5):
Lj5g0010722, Lj5g0009601, Lj5g0001616, Lj3g0002224, Lj5g0018869

MapMan bin: Protein homeostasis > proteolysis > protease inhibitor activities > PR6 protease inhibitor
Identifier: 19.4.6.4
Parent bin: Protein homeostasis > proteolysis > protease inhibitor activities
